Aminobenzoate degradation - Geobacillus sp. Y412MC52
KEGG pathway gya00627
Organism: Geobacillus sp. Y412MC52 (Prokaryotes > Bacteria > Bacilli > Geobacillus)
Projected from a reference pathway through KEGG orthologs, so not all of it need apply to this organism.
Class: Metabolism > Xenobiotics biodegradation and metabolism

Reactions:
Benzoyl phosphate => Benzoate. Benzoyl phosphate + H2O <=> Benzoate + Orthophosphate (R01421, EC 3.6.1.7). Catalysed by acylphosphatase: GYMC52_0409.
Crotonoyl-CoA => (S)-3-Hydroxybutanoyl-CoA. (S)-3-Hydroxybutanoyl-CoA <=> Crotonoyl-CoA + H2O (R03026, EC 4.2.1.17). Catalysed by enoyl-CoA hydratase: GYMC52_1994.
Benzamide => Benzoate. Benzamide + H2O <=> Benzoate + Ammonia (R05590, EC 3.5.1.4). Catalysed by amidase: GYMC52_2250.
